Phytohormone action > cytokinin > biosynthesis
Cucumis sativus L., MapMan bin assignment (PLAZA 5.0)

Identifier: 11.4.1
Parent bin: Phytohormone action > cytokinin
Child terms with annotated genes: Phytohormone action > cytokinin > biosynthesis > adenylate isopentenyltransferase (6); Phytohormone action > cytokinin > biosynthesis > cytokinin phosphoribohydrolase (11)

Phytohormone action > cytokinin > biosynthesis > adenylate isopentenyltransferase (6):
CsaV3_3G013770, CsaV3_5G034390, CsaV3_6G003310, CsaV3_6G018570, CsaV3_7G023250, CsaV3_7G028650

Phytohormone action > cytokinin > biosynthesis > cytokinin phosphoribohydrolase (11):
CsaV3_7G001550, CsaV3_6G012720, CsaV3_6G031690, CsaV3_2G029410, CsaV3_6G039600, CsaV3_4G035760, CsaV3_3G035820, CsaV3_6G013990, CsaV3_3G045750, CsaV3_7G030990, CsaV3_3G037780
